Organism: Chryseolinea soli. Proteins placed by automatic annotation (unreviewed entries).

Sub-pathway: 2-hydroxy-3-oxobutyl phosphate from D-ribulose 5-phosphate
Step 1 of 1: 3,4-dihydroxy-2-butanone-4-phosphate synthase (EC 4.1.99.12); GTP cyclohydrolase II (EC 3.5.4.25). Genes: ribBA (D4L85_28065, A0A385SWW6)
  D-ribulose 5-phosphate = (2S)-2-hydroxy-3-oxobutyl phosphate + formate + H(+) [RHEA:18457]
  GTP + 4 H2O = 2,5-diamino-6-hydroxy-4-(5-phosphoribosylamino)-pyrimidine + formate + 2 phosphate + 3 H(+) [RHEA:23704]

Sub-pathway: 5-amino-6-(D-ribitylamino)uracil from GTP
Step 2 of 4: diaminohydroxyphosphoribosylaminopyrimidine deaminase (EC 3.5.4.26); 5-amino-6-(5-phosphoribosylamino)uracil reductase (EC 1.1.1.193). Genes: ribD (D4L85_11395, A0A385SHC7)
  2,5-diamino-6-hydroxy-4-(5-phosphoribosylamino)-pyrimidine + H2O + H(+) = 5-amino-6-(5-phospho-D-ribosylamino)uracil + NH4(+) [RHEA:21868]
  5-amino-6-(5-phospho-D-ribitylamino)uracil + NADP(+) = 5-amino-6-(5-phospho-D-ribosylamino)uracil + NADPH + H(+) [RHEA:17845]

Sub-pathway: riboflavin from 2-hydroxy-3-oxobutyl phosphate and 5-amino-6-(D-ribitylamino)uracil
Step 1 of 2: 6,7-dimethyl-8-ribityllumazine synthase (EC 2.5.1.78). Genes: ribH (D4L85_11940, A0A385SLT7)
  (2S)-2-hydroxy-3-oxobutyl phosphate + 5-amino-6-(D-ribitylamino)uracil = 6,7-dimethyl-8-(1-D-ribityl)lumazine + phosphate + 2 H2O + H(+) [RHEA:26152]

Pathway: riboflavin biosynthesis (cofactor biosynthesis) in Chryseolinea soli.
